Lipoic acid metabolism - Ralstonia wenshanensis
KEGG pathway rwe00785
Organism: Ralstonia wenshanensis (Prokaryotes > Bacteria > Betaproteobacteria > Ralstonia)
Genes are placed on KEGG's reference pathway by orthology. The organism may not use every step.
Only part of this genome's gene assignments is listed here.
Class: Metabolism > Metabolism of cofactors and vitamins

Pyruvate oxidation, pyruvate => acetyl-CoA (module M00307, complete in this genome)
1) Pyruvate + Thiamin diphosphate => 2-(alpha-Hydroxyethyl)thiamine diphosphate. Pyruvate + Thiamin diphosphate <=> 2-(alpha-Hydroxyethyl)thiamine diphosphate + CO2 (R00014, EC 1.2.4.1). Catalysed by pyruvate dehydrogenase E1 component subunit alpha: pdhA (KOL96_00955); pyruvate dehydrogenase E1 component subunit beta: KOL96_00960; pyruvate dehydrogenase E1 component: aceE (KOL96_15970), mdeB (KOL96_16405).
2) 2-(alpha-Hydroxyethyl)thiamine diphosphate + Enzyme N6-(lipoyl)lysine <=> [Dihydrolipoyllysine-residue acetyltransferase] S-acetyldihydrolipoyllysine + Thiamin diphosphate (R03270, EC 1.2.4.1). Catalysed by pyruvate dehydrogenase E1 component subunit alpha: pdhA; pyruvate dehydrogenase E1 component subunit beta: KOL96_00960; pyruvate dehydrogenase E1 component: aceE, mdeB.
3) [Dihydrolipoyllysine-residue acetyltransferase] S-acetyldihydrolipoyllysine => Acetyl-CoA + Enzyme N6-(dihydrolipoyl)lysine. Acetyl-CoA + Enzyme N6-(dihydrolipoyl)lysine <=> CoA + [Dihydrolipoyllysine-residue acetyltransferase] S-acetyldihydrolipoyllysine (R02569, EC 2.3.1.12). Catalysed by pyruvate dehydrogenase E2 component (dihydrolipoyllysine-residue acetyltransferase): aceF (KOL96_15965).
  Alternative to steps 1-3: Pyruvate => Acetyl-CoA. Pyruvate + CoA + NAD+ <=> Acetyl-CoA + CO2 + NADH + H+ (R00209, EC 1.2.1.104). Catalysed by pyruvate dehydrogenase E1 component subunit alpha: pdhA; pyruvate dehydrogenase E1 component subunit beta: KOL96_00960; pyruvate dehydrogenase E1 component: aceE, mdeB; dihydrolipoyl dehydrogenase: lpdA (KOL96_13560), lpdA (KOL96_15955); pyruvate dehydrogenase E2 component (dihydrolipoyllysine-residue acetyltransferase): aceF.
4) Enzyme N6-(dihydrolipoyl)lysine <=> Enzyme N6-(lipoyl)lysine. Enzyme N6-(dihydrolipoyl)lysine + NAD+ <=> Enzyme N6-(lipoyl)lysine + NADH + H+ (R07618, EC 1.8.1.4). Catalysed by dihydrolipoyl dehydrogenase: lpdA.

Lipoic acid biosynthesis, plants and bacteria, octanoyl-ACP => dihydrolipoyl-E2/H (module M00881, complete in this genome)
1) Octanoyl-[acp] => [Lipoyl-carrier protein E2]-N6-octanoyl-L-lysine. Octanoyl-[acp] + Lipoyl-carrier protein E2 <=> [Lipoyl-carrier protein E2]-N6-octanoyl-L-lysine + Acyl-carrier protein (R12427, EC 2.3.1.181). Catalysed by lipoyl(octanoyl) transferase: lipB (KOL96_08910).
2) [Lipoyl-carrier protein E2]-N6-octanoyl-L-lysine => Enzyme N6-(dihydrolipoyl)lysine. [Lipoyl-carrier protein E2]-N6-octanoyl-L-lysine + [Fe-S] cluster scaffold protein carrying a [4Fe-4S]2+ cluster + 2 S-Adenosyl-L-methionine + 2 Reduced [2Fe-2S] ferredoxin + 8 H+ <=> Enzyme N6-(dihydrolipoyl)lysine + [Fe-S] cluster scaffold protein + 2 Hydrogen sulfide + 4 Fe2+ + 2 L-Methionine + 2 5'-Deoxyadenosine + 2 Oxidized [2Fe-2S] ferredoxin (R12423, EC 2.8.1.8). Catalysed by lipoyl synthase: lipA (KOL96_08905).
3) From the substrate of step 1: Octanoyl-[acp] => [Glycine cleavage system H]-N6-octanoyl-L-lysine. Octanoyl-[acp] + Glycine cleavage system H <=> [Glycine cleavage system H]-N6-octanoyl-L-lysine + Acyl-carrier protein (R12428, EC 2.3.1.181). Catalysed by lipoyl(octanoyl) transferase: lipB.
4) [Glycine cleavage system H]-N6-octanoyl-L-lysine => Dihydrolipoylprotein. [Glycine cleavage system H]-N6-octanoyl-L-lysine + [Fe-S] cluster scaffold protein carrying a [4Fe-4S]2+ cluster + 2 S-Adenosyl-L-methionine + 2 Reduced [2Fe-2S] ferredoxin + 8 H+ <=> Dihydrolipoylprotein + [Fe-S] cluster scaffold protein + 2 Hydrogen sulfide + 4 Fe2+ + 2 L-Methionine + 2 5'-Deoxyadenosine + 2 Oxidized [2Fe-2S] ferredoxin (R12424, EC 2.8.1.8). Catalysed by lipoyl synthase: lipA.

Glycine cleavage system (module M00621, complete in this genome)
1) Glycine + Lipoylprotein <=> [Protein]-S8-aminomethyldihydrolipoyllysine + CO2 (R03425, EC 1.4.4.2). Catalysed by glycine cleavage system P protein (glycine dehydrogenase): gcvP (KOL96_23015).
2) [Protein]-S8-aminomethyldihydrolipoyllysine + Tetrahydrofolate <=> Dihydrolipoylprotein + 5,10-Methylenetetrahydrofolate + Ammonia (R04125, EC 2.1.2.10). Catalysed by glycine cleavage system T protein (aminomethyltransferase): gcvT (KOL96_23005).
3) Dihydrolipoylprotein <=> Lipoylprotein. Dihydrolipoylprotein + NAD+ <=> Lipoylprotein + NADH + H+ (R03815, EC 1.8.1.4). Catalysed by dihydrolipoyl dehydrogenase: lpdA.
4) From the substrate of step 2: Glycine + Tetrahydrofolate => Ammonia + 5,10-Methylenetetrahydrofolate. Glycine + Tetrahydrofolate + NAD+ <=> 5,10-Methylenetetrahydrofolate + Ammonia + CO2 + NADH + H+ (R01221, EC 1.4.1.27). Catalysed by glycine cleavage system P protein (glycine dehydrogenase): gcvP; dihydrolipoyl dehydrogenase: lpdA; glycine cleavage system T protein (aminomethyltransferase): gcvT; glycine cleavage system H protein: gcvH (KOL96_23010).

Further reactions
  2-Oxoglutarate + Thiamin diphosphate => 3-Carboxy-1-hydroxypropyl-ThPP. 2-Oxoglutarate + Thiamin diphosphate <=> 3-Carboxy-1-hydroxypropyl-ThPP + CO2 (R00621, EC 1.2.4.2). Catalysed by 2-oxoglutarate dehydrogenase E1 component: KOL96_13550.
  3-Carboxy-1-hydroxypropyl-ThPP + Enzyme N6-(lipoyl)lysine <=> [Dihydrolipoyllysine-residue succinyltransferase] S-succinyldihydrolipoyllysine + Thiamin diphosphate (R03316, EC 1.2.4.2). Catalysed by 2-oxoglutarate dehydrogenase E1 component: KOL96_13550.
  [Dihydrolipoyllysine-residue succinyltransferase] S-glutaryldihydrolipoyllysine => Enzyme N6-(dihydrolipoyl)lysine + Glutaryl-CoA. Glutaryl-CoA + Enzyme N6-(dihydrolipoyl)lysine <=> CoA + [Dihydrolipoyllysine-residue succinyltransferase] S-glutaryldihydrolipoyllysine (R02571, EC 2.3.1.61). Catalysed by 2-oxoglutarate dehydrogenase E2 component (dihydrolipoamide succinyltransferase): odhB (KOL96_13555).
  [Dihydrolipoyllysine-residue succinyltransferase] S-succinyldihydrolipoyllysine => Succinyl-CoA + Enzyme N6-(dihydrolipoyl)lysine. Succinyl-CoA + Enzyme N6-(dihydrolipoyl)lysine <=> CoA + [Dihydrolipoyllysine-residue succinyltransferase] S-succinyldihydrolipoyllysine (R02570, EC 2.3.1.61). Catalysed by 2-oxoglutarate dehydrogenase E2 component (dihydrolipoamide succinyltransferase): odhB.

Modules complete in this genome
  Glycine cleavage system (M00621)
  Pyruvate oxidation, pyruvate => acetyl-CoA (M00307)
  Lipoic acid biosynthesis, plants and bacteria, octanoyl-ACP => dihydrolipoyl-E2/H (M00881)
